RNA biosynthesis > transcriptional regulation > bZIP  transcription factor superfamily > TGA transcription factor activity > transcriptional co-activator (BOP)
Malus domestica, MapMan bin assignment (PLAZA 5.0)

Identifier: 15.5.4.4.2
Parent bin: RNA biosynthesis > transcriptional regulation > bZIP  transcription factor superfamily > TGA transcription factor activity

Genes assigned to this bin (1):
- MD14G1083700
